# Sulfur relay system - Alloalcanivorax xenomutans
KEGG pathway axe04122
Organism: Alloalcanivorax xenomutans (Prokaryotes > Bacteria > other Gammaproteobacteria > Alloalcanivorax)
Projected from a reference pathway through KEGG orthologs, so not all of it need apply to this organism.
Class: Genetic Information Processing > Folding, sorting and degradation

Ubiquitin and ubiquitin-like proteins (Ubls) are signalling messengers that control many cellular functions, such as cell proliferation, apoptosis, and DNA repair. It is suggested that Ub-protein modification evolved from prokaryotic sulfurtransfer systems. Molybdenum cofactor (Moco) and thiamin are sulfur-containing cofactors whose biosynthesis includes a key sulfur transfer step that uses unique sulfur carrier proteins, MoaD and ThiS. Ubiquitin, MoaD, and ThiS are all structurally related proteins whose C-termini are activated through adenylation by homologous E1-like enzymes. s2T biosynthesis may share similar chemistry with Moco and thiamin synthesis. In Saccharomyces cerevisiae, Urm1 and Uba4 function as part of a ubl protein conjugation system, though they have sequence homology to bacterial sulfur-transfer enzymes and the ability to function in sulfur transfer.

## Interactions and regulation (reference wiring, genes placed by orthology)
P40_05645 [iscS] activates P40_03580 [TST].
P40_05645 [iscS] activates P40_02870 [tusA].
P40_02870 [tusA] activates P40_09520 [tusD].
P40_02785 [moaD] binds P40_17040 [moeB].
P40_02785 [moaD] activates P40_02790 [MOCS2B].
P40_05645 [iscS] activates P40_17040 [moeB].

## Genes
P40_02865: tRNA (5-methylaminomethyl-2-thiouridylate)-methyltransferase [K00566; EC 2.8.1.13]
mnmA (P40_09410): tRNA 2-thiouridylase [K00566; EC 2.8.1.13]
P40_03580: thiosulfate sulfurtransferase [K01011; EC 2.8.1.1, 2.8.1.2]
P40_01135: sulfur carrier protein [K03154]
P40_02790: molybdenum cofactor biosynthesis protein MoaE [K03635; EC 2.8.1.12]
P40_02785: sulfur-carrier protein [K03636]
P40_02795: molybdenum cofactor biosynthesis protein MoaC [K03637; EC 4.6.1.17]
P40_02780: molybdenum cofactor biosynthesis protein MoaA [K03639; EC 4.1.99.22]
P40_02870: SirA family protein [K04085; EC 2.8.1.-]
P40_05645: cysteine desulfurase [K04487; EC 2.8.1.7]
P40_09520: tRNA 2-thiouridine synthesizing protein D [K07235; EC 2.8.1.-]
P40_17040: molybdopterin-synthase adenylyltransferase [K21029; EC 2.7.7.80]
